Pathway: Lysine degradation - Tenacibaculum tangerinum
KEGG pathway ttg00310
Organism: Tenacibaculum tangerinum (Prokaryotes > Bacteria > Bacteroidota > Tenacibaculum)
Derived from the reference map by orthology, which does not show that the pathway is active here.
Only part of this genome's gene assignments is listed here.
Class: Metabolism > Amino acid metabolism

Reactions
* Glutaryl-CoA => Crotonoyl-CoA. Glutaryl-CoA + Electron-transferring flavoprotein <=> Crotonoyl-CoA + Reduced electron-transferring flavoprotein + CO2 (R02488, EC 1.3.8.6). Catalysed by glutaryl-CoA dehydrogenase: P8625_10425.
* Acetoacetyl-CoA => Acetyl-CoA. 2 Acetyl-CoA <=> CoA + Acetoacetyl-CoA (R00238, EC 2.3.1.9). Catalysed by acetyl-CoA C-acetyltransferase: P8625_15625.
* L-2-Aminoadipate 6-semialdehyde <=> L-2-Aminoadipate (R13037). Catalysed by L-aminoadipate-semialdehyde dehydrogenase: P8625_10865.
* [Dihydrolipoyllysine-residue succinyltransferase] S-glutaryldihydrolipoyllysine => Glutaryl-CoA. Glutaryl-CoA + Enzyme N6-(dihydrolipoyl)lysine <=> CoA + [Dihydrolipoyllysine-residue succinyltransferase] S-glutaryldihydrolipoyllysine (R02571, EC 2.3.1.61). Catalysed by 2-oxoglutarate dehydrogenase E2 component (dihydrolipoamide succinyltransferase): P8625_04435, odhB (P8625_09905).
* Enzyme N6-(dihydrolipoyl)lysine => Enzyme N6-(lipoyl)lysine. Enzyme N6-(dihydrolipoyl)lysine + NAD+ <=> Enzyme N6-(lipoyl)lysine + NADH + H+ (R07618, EC 1.8.1.4). Catalysed by dihydrolipoyl dehydrogenase: lpdA (P8625_04130), lpdA (P8625_14380).
* 4-Trimethylammoniobutanal => 4-Trimethylammoniobutanoate. 4-Trimethylammoniobutanal + NAD+ + H2O <=> 4-Trimethylammoniobutanoate + NADH + H+ (R03283, EC 1.2.1.3). Catalysed by aldehyde dehydrogenase (NAD+): P8625_13905.
